Pathway: Glycerolipid metabolism - Moschus berezovskii (Chinese forest musk deer)
KEGG pathway mbez00561
Organism: Moschus berezovskii (Chinese forest musk deer) (Eukaryotes > Animals > Mammals > Artiodactyla)
Genes are placed on KEGG's reference pathway by orthology. The organism may not use every step.
Class: Metabolism > Lipid metabolism

## Triacylglycerol biosynthesis (module M00089, complete in this genome)
(1) sn-Glycerol 3-phosphate => 1-Acyl-sn-glycerol 3-phosphate. sn-Glycerol 3-phosphate + Acyl-CoA <=> 1-Acyl-sn-glycerol 3-phosphate + CoA (R00851, EC 2.3.1.15). Catalysed by glycerol-3-phosphate O-acyltransferase 1/2: GPAT2 (129539502), GPAM (129555347); glycerol-3-phosphate O-acyltransferase 3/4: GPAT4 (129549423), GPAT3 (129561773).
(2) 1-Acyl-sn-glycerol 3-phosphate => Phosphatidate. Phosphatidate + CoA <=> 1-Acyl-sn-glycerol 3-phosphate + Acyl-CoA (R02241, EC 2.3.1.51). Catalysed by lysophosphatidate acyltransferase: AGPAT2 (129539209), AGPAT1 (129543261); lysocardiolipin and lysophospholipid acyltransferase: LCLAT1 (129539961); lysophospholipid acyltransferase 1/2: MBOAT2 (129539963), MBOAT1 (129543161); lysophosphatidic acid acyltransferase / lysophosphatidylinositol acyltransferase: AGPAT3 (129548332), AGPAT4 (129561295); lysophosphatidiate acyltransferase: AGPAT5 (129549281).
(3) Phosphatidate => 1,2-Diacyl-sn-glycerol. Phosphatidate + H2O <=> 1,2-Diacyl-sn-glycerol + Orthophosphate (R02239, EC 3.1.3.4). Catalysed by phospholipid phosphatase: PLPP3 (129541769), PLPP1 (129553256), PLPP2 (129558385), 129558857; phosphatidate phosphatase LPIN: LPIN1 (129539000), LPIN2 (129549758), LPIN3 (129563584); diacylglycerol diphosphate phosphatase / phosphatidate phosphatase: PLPP5 (129549404), PLPP4 (129555131).
(4) 1,2-Diacyl-sn-glycerol => Triacylglycerol. Triacylglycerol + CoA <=> 1,2-Diacyl-sn-glycerol + Acyl-CoA (R02251, EC 2.3.1.20). Catalysed by diacylglycerol O-acyltransferase 1: DGAT1 (129560223); diacylglycerol O-acyltransferase 2: DGAT2 (129554690); 2-acylglycerol O-acyltransferase 3: 129545029, 129545031.

## Acylglycerol degradation (module M00098, complete in this genome)
(1) Triacylglycerol => 1,2-Diacyl-sn-glycerol. Triacylglycerol + H2O <=> 1,2-Diacyl-sn-glycerol + Fatty acid (R02250, EC 3.1.1.3). Catalysed by bile salt-stimulated lipase: CEL (129539544); patatin-like phospholipase domain-containing protein 3: PNPLA3 (129535850); pancreatic triacylglycerol lipase: PNLIP (129555951); pancreatic lipase-related protein 1: PNLIPRP1 (129555949); pancreatic lipase-related protein 2: 129555948; pancreatic lipase-related protein 3: PNLIPRP3 (129555132); gastric triacylglycerol lipase: LIPF (129555984); patatin-like phospholipase domain-containing protein 2: PNPLA2 (129548615); hepatic triacylglycerol lipase: LIPC (129562883); endothelial lipase: LIPG (129549842).
(2) 1,2-Diacyl-sn-glycerol => 1-Acylglycerol. 1,2-Diacyl-sn-glycerol + H2O <=> 1-Acylglycerol + Fatty acid (R02687, EC 3.1.1.3). Catalysed by bile salt-stimulated lipase: CEL; patatin-like phospholipase domain-containing protein 3: PNPLA3; pancreatic triacylglycerol lipase: PNLIP; pancreatic lipase-related protein 1: PNLIPRP1; pancreatic lipase-related protein 2: 129555948; pancreatic lipase-related protein 3: PNLIPRP3; gastric triacylglycerol lipase: LIPF; patatin-like phospholipase domain-containing protein 2: PNPLA2; hepatic triacylglycerol lipase: LIPC; endothelial lipase: LIPG.
(3) 1-Acylglycerol => Glycerol. 1-Acylglycerol + H2O <=> Glycerol + Fatty acid (R01351, EC 3.1.1.23). Catalysed by acylglycerol lipase: MGLL (129547671); abhydrolase domain-containing protein 16A: ABHD16A (129543570).

## Further reactions
Glycerol => sn-Glycerol 3-phosphate. ATP + Glycerol <=> ADP + sn-Glycerol 3-phosphate (R00847, EC 2.7.1.30). Catalysed by glycerol kinase: 129538087, GK2 (129562059), GK (129564119).
1-Acylglycerol => 1-Acyl-sn-glycerol 3-phosphate. ATP + 1-Acylglycerol <=> ADP + 1-Acyl-sn-glycerol 3-phosphate (R02757, EC 2.7.1.94). Catalysed by acylglycerol kinase: AGK (129552719).
1-Acylglycerol => 1,2-Diacyl-sn-glycerol. Acyl-CoA + 1-Acylglycerol <=> CoA + 1,2-Diacyl-sn-glycerol (R03755, EC 2.3.1.22). Catalysed by 2-acylglycerol O-acyltransferase 3: 129545029, 129545031; 2-acylglycerol O-acyltransferase 2: MOGAT2 (129554030), 129554032, 129554034, 129554035, 129554037, 129554684, 129554686, 129554687, 129554689, 129559818; 2-acylglycerol O-acyltransferase 1: MOGAT1 (129538418); DGAT1/2-independent enzyme synthesizing storage lipids: TMEM68 (129560279).
1,2-Diacyl-sn-glycerol => Phosphatidate. ATP + 1,2-Diacyl-sn-glycerol <=> ADP + Phosphatidate (R02240, EC 2.7.1.107). Catalysed by diacylglycerol kinase (ATP): DGKA (129536305), 129537450, DGKE (129538956), DGKD (129540654), DGKG (129544757), DGKB (129552266), DGKI (129552684), DGKZ (129554795), DGKH (129556228), DGKQ (129562172).
Digalactosyl-diacylglycerol => 1,2-Diacyl-3-beta-D-galactosyl-sn-glycerol. Digalactosyl-diacylglycerol + H2O <=> 1,2-Diacyl-3-beta-D-galactosyl-sn-glycerol + D-Galactose (R04470, EC 3.2.1.22). Catalysed by alpha-galactosidase: GLA (129564339).
Triacylglycerol => Fatty acid + 1,2-Diacyl-sn-glycerol. Glycerol + Fatty acid <=> Triacylglycerol (R01350, EC 3.1.1.34). Catalysed by lipoprotein lipase: LPL (129556869).
1-Acylglycerol => 1,2-Diacyl-sn-glycerol. 2,3-Dehydroacyl-CoA + 1-Acylglycerol <=> CoA + 1,2-Diacyl-sn-glycerol (R03756, EC 2.3.1.22). Catalysed by 2-acylglycerol O-acyltransferase 3: 129545029, 129545031; 2-acylglycerol O-acyltransferase 2: MOGAT2, 129554032, 129554034, 129554035, 129554037, 129554684, 129554686, 129554687, 129554689, 129559818; 2-acylglycerol O-acyltransferase 1: MOGAT1; DGAT1/2-independent enzyme synthesizing storage lipids: TMEM68.
Glycerone => Glycerone phosphate. ATP + Glycerone <=> ADP + Glycerone phosphate (R01011, EC 2.7.1.29). Catalysed by triose/dihydroxyacetone kinase / FAD-AMP lyase (cyclizing): TKFC (129548895).
Glycerol <=> D-Glyceraldehyde. Glycerol + NAD+ <=> D-Glyceraldehyde + NADH + H+ (R01036, EC 1.1.1.21). Catalysed by aldehyde reductase: 129552114, AKR1B1 (129552665), 129559930.
D-Glyceraldehyde <=> D-Glycerate. D-Glyceraldehyde + NAD+ + H2O <=> D-Glycerate + NADH + H+ (R01752, EC 1.2.1.3). Catalysed by aldehyde dehydrogenase (NAD+): ALDH2 (129542763), ALDH3A2 (129544197), ALDH1B1 (129557337); aldehyde dehydrogenase family 9 member A1: ALDH9A1 (129541305); aldehyde dehydrogenase family 7 member A1: ALDH7A1 (129557992).
D-Glycerate => 2-Phospho-D-glycerate. D-Glycerate + ATP <=> 2-Phospho-D-glycerate + ADP (R08572, EC 2.7.1.165). Catalysed by glycerate 2-kinase: GLYCTK (129547905).
Glycerol <=> D-Glyceraldehyde. Glycerol + NADP+ <=> D-Glyceraldehyde + NADPH + H+ (R01041, EC 1.1.1.2, 1.1.1.21). Catalysed by alcohol dehydrogenase (NADP+): AKR1A1 (129541260); aldehyde reductase: 129552114, AKR1B1, 129559930.

## Modules complete in this genome
Acylglycerol degradation (M00098)
Triacylglycerol biosynthesis (M00089)
